MapMan bin: Protein modification > phosphorylation > protein aspartate phosphatase superfamily > FCP phosphatase families
Species: Chara braunii
Database: MapMan bin assignment (PLAZA 5.0)
Identifier: 18.4.26.1
Parent bin: Protein modification > phosphorylation > protein aspartate phosphatase superfamily
Child terms with annotated genes: Protein modification > phosphorylation > protein aspartate phosphatase superfamily > FCP phosphatase families > subcluster B phosphatase (2); Protein modification > phosphorylation > protein aspartate phosphatase superfamily > FCP phosphatase families > subcluster E phosphatase (1); Protein modification > phosphorylation > protein aspartate phosphatase superfamily > FCP phosphatase families > subcluster G phosphatase (1); Protein modification > phosphorylation > protein aspartate phosphatase superfamily > FCP phosphatase families > subcluster H/CPL1-2 phosphatase (1); Protein modification > phosphorylation > protein aspartate phosphatase superfamily > FCP phosphatase families > subcluster H/CPL3-4 phosphatase (2); Protein modification > phosphorylation > protein aspartate phosphatase superfamily > FCP phosphatase families > subcluster I phosphatase (2); Protein modification > phosphorylation > protein aspartate phosphatase superfamily > FCP phosphatase families > subcluster J phosphatase (2)

Protein modification > phosphorylation > protein aspartate phosphatase superfamily > FCP phosphatase families > subcluster B phosphatase (2):
CBR_g30765 CBR_g28529

Protein modification > phosphorylation > protein aspartate phosphatase superfamily > FCP phosphatase families > subcluster E phosphatase (1):
CBR_g4587

Protein modification > phosphorylation > protein aspartate phosphatase superfamily > FCP phosphatase families > subcluster G phosphatase (1):
CBR_g55789

Protein modification > phosphorylation > protein aspartate phosphatase superfamily > FCP phosphatase families > subcluster H/CPL1-2 phosphatase (1):
CBR_g13033

Protein modification > phosphorylation > protein aspartate phosphatase superfamily > FCP phosphatase families > subcluster H/CPL3-4 phosphatase (2):
CBR_g6289, CBR_g485

Protein modification > phosphorylation > protein aspartate phosphatase superfamily > FCP phosphatase families > subcluster I phosphatase (2):
CBR_g40213, CBR_g54065

Protein modification > phosphorylation > protein aspartate phosphatase superfamily > FCP phosphatase families > subcluster J phosphatase (2):
CBR_g37944, CBR_g37945
